DUMP biosynthesis in Flavobacterium luteum

Class: Pyrimidine metabolism. Proteins placed by automatic annotation (unreviewed entries).

Sub-pathway: dUMP from dCTP (dUTP route)
Step 2 of 2: dUTP diphosphatase (EC 3.6.1.23). Genes: dut (F6464_06710, A0A7J5AJ36)
  dUTP + H2O = dUMP + diphosphate + H(+) [RHEA:10248]
